[NiFe] hydrogenase maturation in Kosakonia cowanii JCM 10956 = DSM 18146

Class: Protein modification. Proteins placed by automatic annotation (unreviewed entries).

Member. Genes: BWI95_05215 (A0A830ZAS2)
  C-terminal L-cysteinyl-[HypE protein] + carbamoyl phosphate + ATP + H2O = C-terminal S-carboxamide-L-cysteinyl-[HypE protein] + AMP + phosphate + diphosphate + H(+) [RHEA:55636]
Other members. Genes: BWI95_05350 (A0A807LB99)
